Organism: Lolium perenne
Source: MapMan bin assignment (PLAZA 5.0)

Genes assigned to this bin (1):
- V3.Lp_chr7_0.1G12030

MapMan bin: RNA biosynthesis > RNA polymerase II-dependent transcription > transcription co-activation > TFIId complex > component HAF/TAF1
Identifier: 15.3.4.2.2
Parent bin: RNA biosynthesis > RNA polymerase II-dependent transcription > transcription co-activation > TFIId complex
